Dorso-ventral axis formation - Castor canadensis (American beaver)
KEGG pathway ccan04320
Organism: Castor canadensis (American beaver) (Eukaryotes > Animals > Mammals > Rodents)
Projected from a reference pathway through KEGG orthologs, so not all of it need apply to this organism.
Class: Organismal Systems > Development and regeneration

## Interactions and regulation (reference wiring, genes placed by orthology)
Egfr activates Grb2.
Sos1/Sos2 binds Grb2.
Kras binds Grb2.
Kras activates Braf/109682021 [BRAF].
Braf/109682021 [BRAF] phosphorylates Map2k1.
Map2k1 phosphorylates Mapk3/Mapk1.
Mapk3/Mapk1 phosphorylates Ets1.
Mapk3/Mapk1 inhibits Etv6.

## Genes
Spire2 (109692734): spire [K02098]
Spire1 (109696088): spire [K02098]
Piwil2 (109690454): aubergine [K02156]
Piwil4 (109691937): aubergine [K02156]
Piwil1 (109695831): aubergine [K02156]
Piwil3 (109701377): aubergine [K02156]
Fmn2 (109679720): LOW QUALITY PROTEIN: formin-2-like [K02184]
Notch1 (109698981): Notch 1 [K02599]
Cpeb2 (109676560): cytoplasmic polyadenylation element-binding protein [K02602]
109682147: cytoplasmic polyadenylation element-binding protein [K02602]
Cpeb3 (109682172): cytoplasmic polyadenylation element-binding protein [K02602]
Cpeb1 (109699024): cytoplasmic polyadenylation element-binding protein [K02602]
Cpeb4 (109699158): cytoplasmic polyadenylation element-binding protein [K02602]
Ets1 (109699402): C-ets-1 [K02678]
Sos1 (109685242): son of sevenless homolog 1 [K03099]
Sos2 (109686538): son of sevenless [K03099]
Etv6 (109684694): ETS translocation variant 6/7 [K03211]
Egfr (109693753): epidermal growth factor receptor isoform X1 [K04361; EC 2.7.10.1]
Grb2 (109681589): growth factor receptor-bound protein 2 isoform X1 [K04364]
109682021: serine\/threonine-protein kinase B-raf isoform X1 [K04365; EC 2.7.11.1]
Braf (109698982): LOW QUALITY PROTEIN: serine\/threonine-protein kinase B-raf-like [K04365; EC 2.7.11.1]
Map2k1 (109687824): dual specificity mitogen-activated protein kinase kinase 1 isoform X1 [K04368; EC 2.7.12.2]
Mapk3 (109683259): mitogen-activated protein kinase 3 [K04371; EC 2.7.11.24]
Mapk1 (109684381): mitogen-activated protein kinase 1 isoform X1 [K04371; EC 2.7.11.24]
Kras (109687060): GTPase KRas [K07827]
Notch2 (109702727): Notch 2 [K20994]
Notch3 (109681384): LOW QUALITY PROTEIN: neurogenic locus notch homolog protein 3 [K20995]
Notch4 (109690405): Notch 4 [K20996]
